MapMan bin: Protein biosynthesis > organelle machinery > mitochondrial ribosome > mitochondrial ribosome-associated proteins > ribosome biogenesis GTPase (SIN2)
Species: Chenopodium quinoa
Database: MapMan bin assignment (PLAZA 5.0)
Identifier: 17.7.1.3.3
Parent bin: Protein biosynthesis > organelle machinery > mitochondrial ribosome > mitochondrial ribosome-associated proteins

Genes assigned to this bin (2):
- AUR62024466
- LOC110707303 (short integuments 2, mitochondrial-like)
